EMBL GEMs Pseudovibrio stylochi UST20140214 052: Nucleotides and nucleic acids
Organism: Pseudovibrio stylochi UST20140214 052
5 reactions and 4 genes.
The model file names no subsystems; reactions are grouped by the subsystem or pathway that their identifiers have in BiGG, VMH, KEGG or MetaCyc, so a group may be only a fragment of its pathway.

1. 3  nucleotidase  3  AMP, EC 3.1.3.6
   H2O + 3'-AMP -> Adenosine + Phosphate  (cytosol)
   Genes: WP_068082238.1

2. 3  nucleotidase  3  UMP, EC 3.1.3.6
   H2O + 3'-UMP -> Phosphate + Uridine  (cytosol)
   Genes: WP_068082238.1

3. 3  nucleotidase  3  cMP, EC 3.1.3.6
   H2O + 3'-cmp -> Cytidine + Phosphate  (cytosol)
   Genes: WP_068082238.1

4. 3  nucleotidase  guanosine 3  phosphate, EC 3.1.3.6
   H2O + 3'-GMP -> Guanosine + Phosphate  (cytosol)
   Genes: WP_068082238.1

5. Phosphoribosylformylglycinamidine synthase, EC 6.3.5.3
   ATP + N2-Formyl-N1-(5-phospho-D-ribosyl)glycinamide + L-Glutamine + H2O -> ADP + 2-(Formamido)-N1-(5-phospho-D-ribosyl)acetamidine + L-Glutamate + 2 H+ + Phosphate  (cytosol)
   Genes: WP_068085576.1 and WP_068085593.1 and WP_082735736.1

Genes: WP_068082238.1, WP_068085576.1, WP_068085593.1, WP_082735736.1